Organism: Monosporascus ibericus. Proteins placed by automatic annotation (unreviewed entries).

Sub-pathway: FMN from riboflavin (ATP route)
Step 1 of 1: riboflavin kinase (EC 2.7.1.26). Genes: DL764_006988 (A0A4Q4T598), DL764_000519 (A0A4V1XCS1)
  riboflavin + ATP = FMN + ADP + H(+) [RHEA:14357]

Pathway: FMN biosynthesis (cofactor biosynthesis) in Monosporascus ibericus.
